# Bostr.25993s0288 targets

Organism: Boechera stricta
Source: PlantRegMap
Method: promoter scan with the factor's binding motif, no further support

Genes with the motif in their promoter (854):
Bostr.0124s0022, Bostr.0124s0037, Bostr.0124s0055, Bostr.0124s0056, Bostr.0124s0110, Bostr.0124s0167, Bostr.0142s0003, Bostr.0556s0019, Bostr.0556s0020, Bostr.0556s0050, Bostr.0556s0065, Bostr.0556s0094, Bostr.0556s0104, Bostr.0556s0154, Bostr.0556s0176, Bostr.0556s0205, Bostr.0556s0206, Bostr.0556s0207, Bostr.0556s0235, Bostr.0556s0368, Bostr.0556s0411, Bostr.0556s0422, Bostr.0556s0538, Bostr.0556s0596, Bostr.0556s0601,
Bostr.0556s0610, Bostr.0556s0636, Bostr.0556s0639, Bostr.0556s0683, Bostr.0556s0774, Bostr.0556s0791, Bostr.0556s0792, Bostr.0568s0001, Bostr.0568s0023, Bostr.0568s0056, Bostr.0568s0057, Bostr.0568s0073, Bostr.0568s0108, Bostr.0568s0131, Bostr.0568s0132, Bostr.0568s0137, Bostr.0568s0166, Bostr.0568s0196, Bostr.0568s0198, Bostr.0568s0206, Bostr.0568s0250, Bostr.0568s0277, Bostr.0568s0294, Bostr.0568s0336, Bostr.0568s0349,
Bostr.0568s0359, Bostr.0568s0453, Bostr.0568s0467, Bostr.0568s0472, Bostr.0568s0518, Bostr.0597s0015, Bostr.0597s0025, Bostr.0597s0078, Bostr.0597s0114, Bostr.0597s0135, Bostr.0597s0193, Bostr.0597s0194, Bostr.0597s0207, Bostr.0597s0209, Bostr.0597s0210, Bostr.0697s0074, Bostr.0899s0003, Bostr.10040s0098, Bostr.10040s0122, Bostr.10040s0130, Bostr.10040s0193, Bostr.10040s0284, Bostr.10040s0299, Bostr.10058s0040, Bostr.10064s0004,
Bostr.10064s0010, Bostr.10064s0073, Bostr.10089s0006, Bostr.10199s0054, Bostr.10199s0154, Bostr.10199s0159, Bostr.10273s0007, Bostr.10273s0023, Bostr.10273s0025, Bostr.10273s0057, Bostr.10273s0089, Bostr.10273s0103, Bostr.10273s0137, Bostr.10273s0138, Bostr.10273s0152, Bostr.10273s0175, Bostr.10273s0263, Bostr.10273s0284, Bostr.10273s0363, Bostr.10273s0373, Bostr.10273s0467, Bostr.10689s0027, Bostr.10689s0092, Bostr.10689s0093, Bostr.10689s0110,
Bostr.10689s0120, Bostr.10689s0134, Bostr.11568s0004, Bostr.11774s0005, Bostr.11793s0061, Bostr.11793s0103, Bostr.12302s0008, Bostr.12302s0015, Bostr.12302s0043, Bostr.12302s0053, Bostr.12302s0089, Bostr.12302s0090, Bostr.12302s0111, Bostr.12302s0115, Bostr.12302s0126, Bostr.12302s0139, Bostr.12302s0149, Bostr.12302s0152, Bostr.12302s0154, Bostr.12302s0165, Bostr.12433s0001, Bostr.12481s0001, Bostr.12659s0011, Bostr.12659s0028, Bostr.12659s0043,
Bostr.12659s0073, Bostr.12659s0093, Bostr.12659s0148, Bostr.12659s0189, Bostr.12659s0239, Bostr.12659s0252, Bostr.12659s0257, Bostr.12659s0273, Bostr.12659s0346, Bostr.12659s0347, Bostr.12659s0374, Bostr.12659s0375, Bostr.12938s0001, Bostr.13083s0016, Bostr.13083s0056, Bostr.13129s0042, Bostr.13129s0061, Bostr.13129s0135, Bostr.13129s0136, Bostr.13129s0157, Bostr.13129s0213, Bostr.13129s0259, Bostr.13129s0476, Bostr.13129s0507, Bostr.13158s0004,
Bostr.13158s0018, Bostr.13158s0051, Bostr.13158s0065, Bostr.13158s0089, Bostr.13158s0125, Bostr.13158s0157, Bostr.13158s0224, Bostr.13158s0245, Bostr.13158s0268, Bostr.13158s0335, Bostr.13158s0342, Bostr.13158s0343, Bostr.13158s0350, Bostr.13158s0361, Bostr.13175s0021, Bostr.13175s0032, Bostr.13175s0038, Bostr.13175s0058, Bostr.13208s0001, Bostr.13208s0002, Bostr.13208s0015, Bostr.13208s0016, Bostr.13671s0003, Bostr.13671s0052, Bostr.13671s0074,
Bostr.13671s0175, Bostr.13671s0176, Bostr.13671s0244, Bostr.13671s0246, Bostr.13671s0265, Bostr.13671s0290, Bostr.13671s0295, Bostr.13671s0303, Bostr.13671s0304, Bostr.13671s0327, Bostr.13671s0328, Bostr.13671s0346, Bostr.13671s0368, Bostr.13671s0390, Bostr.13839s0002, Bostr.14419s0002, Bostr.14419s0005, Bostr.14477s0001, Bostr.14496s0001, Bostr.14547s0005, Bostr.14547s0006, Bostr.14547s0016, Bostr.1460s0040, Bostr.1460s0060, Bostr.1460s0171,
Bostr.1460s0173, Bostr.1460s0174, Bostr.1460s0196, Bostr.1460s0197, Bostr.14612s0001, Bostr.15374s0005, Bostr.15654s0006, Bostr.15654s0008, Bostr.15654s0011, Bostr.15654s0012, Bostr.15654s0016, Bostr.15654s0017, Bostr.15654s0018, Bostr.15654s0031, Bostr.15654s0044, Bostr.15654s0062, Bostr.15654s0075, Bostr.15654s0078, Bostr.15654s0096, Bostr.15697s0006, Bostr.15697s0018, Bostr.15697s0038, Bostr.15697s0070, Bostr.15697s0136, Bostr.15697s0179,
Bostr.15697s0199, Bostr.15697s0211, Bostr.15697s0218, Bostr.15697s0257, Bostr.15697s0260, Bostr.15697s0269, Bostr.15697s0270, Bostr.15697s0312, Bostr.15697s0345, Bostr.15697s0346, Bostr.15697s0437, Bostr.15774s0002, Bostr.15774s0126, Bostr.15774s0181, Bostr.15774s0191, Bostr.15774s0198, Bostr.15774s0205, Bostr.16335s0025, Bostr.16335s0072, Bostr.17016s0003, Bostr.17016s0004, Bostr.17053s0001, Bostr.17056s0001, Bostr.17091s0001, Bostr.17584s0023,
Bostr.1774s0017, Bostr.1774s0027, Bostr.17775s0032, Bostr.18308s0001, Bostr.18351s0017, Bostr.18351s0033, Bostr.18351s0083, Bostr.18351s0184, Bostr.18351s0188, Bostr.18351s0257, Bostr.18351s0312, Bostr.18351s0371, Bostr.18351s0386, Bostr.18351s0387, Bostr.18351s0391, Bostr.18351s0437, Bostr.18473s0075, Bostr.18473s0093, Bostr.18473s0168, Bostr.18473s0192, Bostr.18473s0206, Bostr.18473s0217, Bostr.18473s0231, Bostr.18473s0271, Bostr.18473s0304,
Bostr.18473s0332, Bostr.18473s0355, Bostr.18975s0001, Bostr.19046s0003, Bostr.19046s0043, Bostr.19046s0044, Bostr.19046s0064, Bostr.19046s0075, Bostr.19046s0076, Bostr.19046s0092, Bostr.19046s0093, Bostr.19046s0094, Bostr.19236s0001, Bostr.19412s0005, Bostr.19424s0036, Bostr.19424s0109, Bostr.19424s0154, Bostr.19424s0180, Bostr.19424s0197, Bostr.19424s0223, Bostr.19424s0224, Bostr.19424s0273, Bostr.19424s0311, Bostr.19424s0324, Bostr.19424s0359,
Bostr.19424s0376, Bostr.19424s0424, Bostr.19424s0462, Bostr.19424s0471, Bostr.19424s0494, Bostr.19424s0503, Bostr.19424s0525, Bostr.19424s0542, Bostr.19424s0544, Bostr.19424s0545, Bostr.19424s0563, Bostr.19424s0574, Bostr.19424s0677, Bostr.19424s0684, Bostr.19424s0685, Bostr.19424s0775, Bostr.19424s0776, Bostr.19424s0845, Bostr.19424s0853, Bostr.19424s0858, Bostr.19424s0932, Bostr.19424s0968, Bostr.19424s1035, Bostr.19424s1078, Bostr.19424s1088,
Bostr.19424s1092, Bostr.19427s0002, Bostr.19427s0050, Bostr.19961s0001, Bostr.20055s0038, Bostr.20055s0046, Bostr.20055s0073, Bostr.20129s0016, Bostr.20129s0066, Bostr.20129s0119, Bostr.20129s0169, Bostr.20129s0182, Bostr.20129s0196, Bostr.20129s0267, Bostr.20129s0275, Bostr.20129s0299, Bostr.20129s0410, Bostr.2021s0003, Bostr.2021s0014, Bostr.20505s0033, Bostr.20505s0052, Bostr.20505s0088, Bostr.20505s0181, Bostr.20505s0182, Bostr.20821s0001,
Bostr.20829s0001, Bostr.20903s0059, Bostr.20903s0074, Bostr.20903s0113, Bostr.20903s0114, Bostr.20903s0140, Bostr.20903s0183, Bostr.20968s0001, Bostr.21132s0013, Bostr.2128s0007, Bostr.2128s0023, Bostr.2128s0056, Bostr.2128s0061, Bostr.2128s0081, Bostr.2128s0174, Bostr.21524s0002, Bostr.21554s0009, Bostr.21554s0013, Bostr.21554s0018, Bostr.2199s0001, Bostr.22000s0001, Bostr.22157s0005, Bostr.22157s0053, Bostr.22157s0057, Bostr.22157s0062,
Bostr.22157s0063, Bostr.22157s0064, Bostr.22157s0065, Bostr.22252s0075, Bostr.22252s0108, Bostr.22252s0210, Bostr.22252s0295, Bostr.22252s0379, Bostr.22495s0006, Bostr.22598s0003, Bostr.22929s0001, Bostr.23794s0016, Bostr.23794s0062, Bostr.23794s0078, Bostr.23794s0127, Bostr.23794s0136, Bostr.23794s0145, Bostr.23794s0224, Bostr.23794s0243, Bostr.23794s0288, Bostr.23794s0499, Bostr.23794s0531, Bostr.23794s0545, Bostr.23794s0681, Bostr.23794s0719,
Bostr.23794s0760, Bostr.23794s0841, Bostr.23798s0001, Bostr.2392s0055, Bostr.2392s0057, Bostr.2392s0058, Bostr.24399s0034, Bostr.24399s0038, Bostr.24399s0041, Bostr.24399s0061, Bostr.24513s0004, Bostr.24513s0011, Bostr.24513s0028, Bostr.24513s0031, Bostr.24513s0033, Bostr.24513s0042, Bostr.24513s0148, Bostr.25004s0001, Bostr.25004s0002, Bostr.25219s0008, Bostr.25219s0056, Bostr.25219s0069, Bostr.25219s0156, Bostr.25219s0168, Bostr.25219s0169,
Bostr.25219s0180, Bostr.25219s0265, Bostr.25219s0319, Bostr.25219s0358, Bostr.25219s0417, Bostr.25219s0460, Bostr.25281s0001, Bostr.25375s0016, Bostr.25463s0076, Bostr.25463s0146, Bostr.25463s0162, Bostr.25463s0185, Bostr.25463s0225, Bostr.25463s0243, Bostr.25463s0266, Bostr.25463s0332, Bostr.25463s0375, Bostr.25463s0387, Bostr.25494s0031, Bostr.25542s0009, Bostr.25542s0028, Bostr.25542s0062, Bostr.25542s0113, Bostr.25542s0145, Bostr.25542s0210,
Bostr.25570s0005, Bostr.25570s0006, Bostr.2570s0066, Bostr.2570s0098, Bostr.2570s0175, Bostr.2570s0206, Bostr.2570s0207, Bostr.2570s0208, Bostr.2570s0219, Bostr.2570s0254, Bostr.2570s0265, Bostr.25993s0003, Bostr.25993s0076, Bostr.25993s0175, Bostr.25993s0228, Bostr.25993s0231, Bostr.25993s0277, Bostr.25993s0289, Bostr.25993s0295, Bostr.25993s0302, Bostr.25993s0352, Bostr.25993s0411, Bostr.25993s0422, Bostr.25993s0440, Bostr.25993s0461,
Bostr.25993s0556, Bostr.26128s0001, Bostr.26128s0002, Bostr.2618s0020, Bostr.2618s0050, Bostr.26326s0007, Bostr.26326s0010, Bostr.26326s0036, Bostr.26326s0051, Bostr.26326s0093, Bostr.26326s0123, Bostr.26326s0126, Bostr.26326s0139, Bostr.26326s0143, Bostr.26326s0152, Bostr.26326s0162, Bostr.26326s0175, Bostr.26527s0074, Bostr.26527s0236, Bostr.26527s0260, Bostr.26527s0263, Bostr.26527s0296, Bostr.26527s0312, Bostr.26527s0332, Bostr.26527s0333,
Bostr.26527s0342, Bostr.26675s0004, Bostr.26675s0046, Bostr.26675s0069, Bostr.26675s0070, Bostr.26675s0130, Bostr.26675s0237, Bostr.26675s0249, Bostr.26675s0294, Bostr.26675s0313, Bostr.26675s0318, Bostr.26675s0345, Bostr.26675s0352, Bostr.26675s0372, Bostr.26675s0379, Bostr.26675s0387, Bostr.26675s0388, Bostr.26675s0396, Bostr.26675s0401, Bostr.26681s0001, Bostr.26833s0035, Bostr.26833s0070, Bostr.26833s0099, Bostr.26833s0105, Bostr.26833s0170,
Bostr.26833s0197, Bostr.26833s0264, Bostr.26833s0316, Bostr.26833s0318, Bostr.26833s0356, Bostr.26833s0472, Bostr.26833s0570, Bostr.26833s0595, Bostr.26833s0763, Bostr.26833s0766, Bostr.26833s0767, Bostr.26833s0800, Bostr.26833s0817, Bostr.26833s0823, Bostr.26833s0862, Bostr.26833s0903, Bostr.26833s0950, Bostr.26833s0951, Bostr.26833s0974, Bostr.26959s0158, Bostr.26959s0192, Bostr.26959s0224, Bostr.26959s0238, Bostr.26959s0247, Bostr.26959s0254,
Bostr.26959s0260, Bostr.26959s0283, Bostr.26959s0306, Bostr.26959s0370, Bostr.27299s0001, Bostr.27895s0047, Bostr.27895s0056, Bostr.27895s0059, Bostr.27895s0109, Bostr.27895s0142, Bostr.27895s0147, Bostr.27895s0152, Bostr.27895s0168, Bostr.27991s0018, Bostr.27991s0024, Bostr.27991s0035, Bostr.27991s0039, Bostr.27991s0074, Bostr.27991s0082, Bostr.27991s0111, Bostr.27991s0122, Bostr.27991s0159, Bostr.27991s0196, Bostr.27991s0222, Bostr.28243s0014,
Bostr.28243s0072, Bostr.28508s0001, Bostr.28508s0002, Bostr.28625s0099, Bostr.28625s0153, Bostr.28625s0197, Bostr.28625s0198, Bostr.28625s0233, Bostr.28830s0001, Bostr.28830s0002, Bostr.28883s0001, Bostr.2902s0091, Bostr.2902s0106, Bostr.2902s0140, Bostr.2902s0162, Bostr.2902s0188, Bostr.2902s0233, Bostr.2902s0287, Bostr.2902s0288, Bostr.2902s0296, Bostr.29044s0098, Bostr.29223s0031, Bostr.29223s0056, Bostr.29223s0169, Bostr.29223s0175,
Bostr.29223s0177, Bostr.29257s0001, Bostr.29514s0002, Bostr.29514s0004, Bostr.29514s0026, Bostr.29514s0047, Bostr.29514s0063, Bostr.29827s0014, Bostr.29827s0034, Bostr.29827s0054, Bostr.29827s0091, Bostr.29827s0127, Bostr.29827s0166, Bostr.29827s0207, Bostr.29827s0216, Bostr.29827s0239, Bostr.29827s0244, Bostr.29827s0253, Bostr.29827s0287, Bostr.2983s0017, Bostr.2983s0018, Bostr.2983s0024, Bostr.2983s0070, Bostr.2983s0081, Bostr.2983s0125,
Bostr.2983s0177, Bostr.2983s0218, Bostr.2983s0223, Bostr.29863s0003, Bostr.29981s0002, Bostr.30057s0044, Bostr.30057s0045, Bostr.30057s0055, Bostr.30057s0080, Bostr.30057s0103, Bostr.30222s0001, Bostr.30275s0005, Bostr.30275s0009, Bostr.30275s0011, Bostr.30275s0021, Bostr.30275s0034, Bostr.30275s0069, Bostr.30275s0137, Bostr.30275s0174, Bostr.30275s0196, Bostr.30275s0207, Bostr.30275s0251, Bostr.30275s0287, Bostr.30275s0288, Bostr.30275s0301,
Bostr.30275s0348, Bostr.30275s0467, Bostr.30275s0469, Bostr.30275s0481, Bostr.3148s0017, Bostr.3148s0026, Bostr.3148s0118, Bostr.3148s0124, Bostr.3148s0125, Bostr.3148s0130, Bostr.3148s0132, Bostr.3148s0189, Bostr.3148s0201, Bostr.3148s0216, Bostr.3148s0224, Bostr.3148s0225, Bostr.3148s0229, Bostr.3148s0271, Bostr.3288s0018, Bostr.3288s0043, Bostr.3288s0052, Bostr.3288s0123, Bostr.3288s0138, Bostr.3288s0159, Bostr.3359s0041,
Bostr.3359s0044, Bostr.3359s0052, Bostr.3359s0078, Bostr.3359s0147, Bostr.3359s0164, Bostr.3359s0165, Bostr.3640s0016, Bostr.3640s0038, Bostr.3751s0011, Bostr.3751s0020, Bostr.3877s0019, Bostr.4262s0001, Bostr.4485s0011, Bostr.4824s0014, Bostr.4825s0002, Bostr.4825s0016, Bostr.5022s0036, Bostr.5022s0038, Bostr.5022s0039, Bostr.5022s0054, Bostr.5022s0076, Bostr.5022s0112, Bostr.5022s0131, Bostr.5022s0141, Bostr.5224s0014,
Bostr.5224s0015, Bostr.5252s0001, Bostr.5325s0019, Bostr.5325s0063, Bostr.5325s0113, Bostr.5325s0130, Bostr.5325s0134, Bostr.5325s0135, Bostr.5342s0008, Bostr.5342s0017, Bostr.5763s0013, Bostr.5763s0026, Bostr.5763s0053, Bostr.5763s0066, Bostr.6192s0002, Bostr.6251s0004, Bostr.6251s0062, Bostr.6251s0075, Bostr.6251s0101, Bostr.6251s0162, Bostr.6300s0001, Bostr.6758s0017, Bostr.6758s0024, Bostr.6758s0046, Bostr.6758s0047,
Bostr.6769s0003, Bostr.6773s0006, Bostr.6864s0008, Bostr.6864s0018, Bostr.6864s0144, Bostr.6864s0215, Bostr.6864s0217, Bostr.6864s0220, Bostr.6864s0228, Bostr.6864s0289, Bostr.6864s0293, Bostr.7128s0003, Bostr.7128s0019, Bostr.7128s0066, Bostr.7128s0113, Bostr.7128s0114, Bostr.7128s0151, Bostr.7128s0157, Bostr.7128s0164, Bostr.7128s0193, Bostr.7128s0231, Bostr.7128s0251, Bostr.7128s0264, Bostr.7128s0265, Bostr.7128s0315,
Bostr.7128s0338, Bostr.7128s0343, Bostr.7128s0363, Bostr.7128s0394, Bostr.7128s0395, Bostr.7128s0457, Bostr.7128s0476, Bostr.7128s0477, Bostr.7128s0508, Bostr.7128s0551, Bostr.7128s0567, Bostr.7128s0638, Bostr.7128s0664, Bostr.7128s0701, Bostr.7200s0002, Bostr.7200s0010, Bostr.7200s0062, Bostr.7200s0071, Bostr.7200s0112, Bostr.7200s0117, Bostr.7200s0134, Bostr.7200s0143, Bostr.7200s0166, Bostr.7200s0185, Bostr.7200s0187,
Bostr.7305s0004, Bostr.7305s0021, Bostr.7305s0038, Bostr.7305s0080, Bostr.7305s0081, Bostr.7365s0031, Bostr.7365s0063, Bostr.7522s0001, Bostr.7867s0030, Bostr.7867s0065, Bostr.7867s0199, Bostr.7867s0214, Bostr.7867s0248, Bostr.7867s0289, Bostr.7867s0365, Bostr.7867s0366, Bostr.7867s0430, Bostr.7867s0476, Bostr.7867s0516, Bostr.7867s0623, Bostr.7867s0628, Bostr.7867s0633, Bostr.7867s0634, Bostr.7867s0680, Bostr.7867s0786,
Bostr.7867s0792, Bostr.7867s0815, Bostr.7867s0818, Bostr.7867s0891, Bostr.7867s0914, Bostr.7867s0955, Bostr.7867s0966, Bostr.7867s1008, Bostr.7867s1028, Bostr.7867s1029, Bostr.7867s1150, Bostr.7867s1406, Bostr.7867s1415, Bostr.7867s1426, Bostr.7867s1445, Bostr.7867s1456, Bostr.7867s1465, Bostr.7867s1524, Bostr.7867s1528, Bostr.7867s1563, Bostr.7867s1564, Bostr.7867s1570, Bostr.7867s1604, Bostr.7867s1633, Bostr.7903s0037,
Bostr.7903s0055, Bostr.7903s0132, Bostr.7903s0144, Bostr.8111s0006, Bostr.8169s0001, Bostr.8169s0003, Bostr.8169s0052, Bostr.8819s0001, Bostr.8819s0028, Bostr.8819s0034, Bostr.8819s0035, Bostr.8819s0050, Bostr.8819s0101, Bostr.8819s0105, Bostr.8819s0155, Bostr.9017s0002, Bostr.9017s0009, Bostr.9345s0034, Bostr.9345s0035, Bostr.9345s0038, Bostr.9600s0010, Bostr.9638s0002, Bostr.9638s0007, Bostr.9638s0073, Bostr.9638s0084,
Bostr.9638s0089, Bostr.9638s0107, Bostr.9638s0121, Bostr.9928s0006
